Organism: Vibrio casei. Proteins placed by automatic annotation (unreviewed entries).

Sub-pathway: 3-deoxy-D-manno-octulosonate from D-ribulose 5-phosphate
Step 2 of 3: 3-deoxy-8-phosphooctulonate synthase (EC 2.5.1.55). Genes: kdsA (CIK83_08680, A0A368LQ72)
  D-arabinose 5-phosphate + phosphoenolpyruvate + H2O = 3-deoxy-alpha-D-manno-2-octulosonate-8-phosphate + phosphate [RHEA:14053]

Pathway: 3-deoxy-D-manno-octulosonate biosynthesis (carbohydrate biosynthesis) in Vibrio casei.
